Cell cycle organisation > cytokinesis > phragmoplast disassembly > NACK-PQR signalling pathway > MAP-kinase (NRK/MPK)
Zoysia japonica ssp. nagirizaki, MapMan bin assignment (PLAZA 5.0)

Identifier: 13.4.4.1.4
Parent bin: Cell cycle organisation > cytokinesis > phragmoplast disassembly > NACK-PQR signalling pathway

Genes assigned to this bin (2):
- Zjn_sc00071.1.g02400.1.am.mk
- Zjn_sc00002.1.g05550.1.sm.mkhc
